Toluene degradation - Thalassomonas actiniarum
KEGG pathway tact00623
Organism: Thalassomonas actiniarum (Prokaryotes > Bacteria > other Gammaproteobacteria > Thalassomonas)
The steps and any description are KEGG's general ones. This genome's genes are matched to them by orthology.
Class: Metabolism > Xenobiotics biodegradation and metabolism

Reactions:
- 3-Chloro-2-methyldienelactone => 3-Chloro-2-methylmaleylacetate. 3-Chloro-2-methyldienelactone + H2O <=> 3-Chloro-2-methylmaleylacetate (R09220, EC 3.1.1.45). Catalysed by carboxymethylenebutenolidase: SG35_009395.
- 2-Chloro-5-methyl-cis-dienelactone => 2-Chloro-5-methylmaleylacetate. 2-Chloro-5-methyl-cis-dienelactone + H2O <=> 2-Chloro-5-methylmaleylacetate (R09222, EC 3.1.1.45). Catalysed by carboxymethylenebutenolidase: SG35_009395.
